# Photosynthesis > photophosphorylation > photosystem II > LHC-II complex > component LHCb6

Organism: Zostera marina
Source: MapMan bin assignment (PLAZA 5.0)

Genes assigned to this bin (1):
- Zosma03g33730

Identifier: 1.1.1.1.4
Parent bin: Photosynthesis > photophosphorylation > photosystem II > LHC-II complex
